Trehalose biosynthesis in Peteryoungia ipomoeae

Class: Glycan biosynthesis. Proteins placed by automatic annotation (unreviewed entries).

Other members. Genes: treZ (FAA97_07440, A0A4S8P4N8)
